A KEGG organism pathway
Organism: Dactylosporangium aurantiacum (Prokaryotes > Bacteria > Actinomycetota > Dactylosporangium)
Genes are placed on KEGG's reference pathway by orthology. The organism may not use every step.

[Reactions]
  Phosphoenolpyruvate <=> 3-Phosphonopyruvate (R00661, EC 5.4.2.9). Catalysed by phosphoenolpyruvate phosphomutase: Daura_24720.
  2-Aminoethylphosphonate => Phosphonoacetaldehyde. 2-Aminoethylphosphonate + Pyruvate <=> Phosphonoacetaldehyde + L-Alanine (R04152, EC 2.6.1.37). Catalysed by 2-aminoethylphosphonate-pyruvate transaminase: Daura_24750.

This pathway is Phosphonate and phosphinate metabolism - Dactylosporangium aurantiacum.
KEGG pathway daur00440
Class: Metabolism > Metabolism of other amino acids
